CDP-diacylglycerol biosynthesis in Candidatus Erwinia haradaeae

Class: Phospholipid metabolism. Proteins placed by automatic annotation (unreviewed entries).

Sub-pathway: CDP-diacylglycerol from sn-glycerol 3-phosphate
Step 1 of 3: glycerol-3-phosphate 1-O-acyltransferase (EC 2.3.1.15). Genes: plsB (ERCIPSTX3056_175, A0A451DJ84)
  sn-glycerol 3-phosphate + an acyl-CoA = a 1-acyl-sn-glycero-3-phosphate + CoA [RHEA:15325]
Step 2 of 3: 1-acylglycerol-3-phosphate O-acyltransferase (EC 2.3.1.51). Genes: plsC (ERCIPSTX3056_496, A0A451DKQ3)
  a 1-acyl-sn-glycero-3-phosphate + an acyl-CoA = a 1,2-diacyl-sn-glycero-3-phosphate + CoA [RHEA:19709]
Step 3 of 3: phosphatidate cytidylyltransferase (EC 2.7.7.41). Genes: cdsA (ERCIPSTX3056_191, A0A451DJF0)
  a 1,2-diacyl-sn-glycero-3-phosphate + CTP + H(+) = a CDP-1,2-diacyl-sn-glycerol + diphosphate [RHEA:16229]
